Protoheme biosynthesis in Allosediminivita pacifica

Class: Porphyrin-containing compound metabolism. Proteins placed by automatic annotation (unreviewed entries).

Sub-pathway: protoheme from protoporphyrin-IX
Step 1 of 1: protoporphyrin ferrochelatase (EC 4.98.1.1); coproporphyrin ferrochelatase (EC 4.99.1.9). Genes: hemH (C8N44_103196, A0A2T6B5Y8)
  heme b + 2 H(+) = protoporphyrin IX + Fe(2+) [RHEA:22584]
  Fe-coproporphyrin III + 2 H(+) = coproporphyrin III + Fe(2+) [RHEA:49572]
